# Glycolysis / Gluconeogenesis - Peribacillus simplex
KEGG pathway bsj00010
Organism: Peribacillus simplex (Prokaryotes > Bacteria > Bacilli > Peribacillus)
The steps and any description are KEGG's general ones. This genome's genes are matched to them by orthology.
Class: Metabolism > Carbohydrate metabolism

## Glycolysis (Embden-Meyerhof pathway), glucose => pyruvate (module M00001, complete in this genome)
(1) alpha-D-Glucose => alpha-D-Glucose 6-phosphate. ATP + alpha-D-Glucose <=> ADP + alpha-D-Glucose 6-phosphate (R01786, EC 2.7.1.2). Catalysed by glucokinase: UP17_16455.
(2) alpha-D-Glucose 6-phosphate <=> D-Fructose 6-phosphate (R13199, EC 5.3.1.9). Catalysed by glucose-6-phosphate isomerase: UP17_22775.
(3) D-Fructose 6-phosphate => D-Fructose 1,6-bisphosphate. ATP + D-Fructose 6-phosphate <=> ADP + D-Fructose 1,6-bisphosphate (R00756, EC 2.7.1.11). Catalysed by 6-phosphofructokinase 1: UP17_18195.
(4) D-Fructose 1,6-bisphosphate <=> Glycerone phosphate + D-Glyceraldehyde 3-phosphate (R01068, EC 4.1.2.13). Catalysed by fructose-bisphosphate aldolase, class II: UP17_24285.
(5) Glycerone phosphate <=> D-Glyceraldehyde 3-phosphate. D-Glyceraldehyde 3-phosphate <=> Glycerone phosphate (R01015, EC 5.3.1.1). Catalysed by triosephosphate isomerase (TIM): tpiA (UP17_23465).
(6) D-Glyceraldehyde 3-phosphate <=> 3-Phospho-D-glyceroyl phosphate. D-Glyceraldehyde 3-phosphate + Orthophosphate + NAD+ <=> 3-Phospho-D-glyceroyl phosphate + NADH + H+ (R01061, EC 1.2.1.12, 1.2.1.59). Catalysed by glyceraldehyde 3-phosphate dehydrogenase (phosphorylating): UP17_23475; glyceraldehyde-3-phosphate dehydrogenase (NAD(P)+) (phosphorylating): UP17_18105. Alternatively: D-Glyceraldehyde 3-phosphate + Orthophosphate + NADP+ <=> 3-Phospho-D-glyceroyl phosphate + NADPH + H+ (R01063, EC 1.2.1.59). Catalysed by glyceraldehyde-3-phosphate dehydrogenase (NAD(P)+) (phosphorylating): UP17_18105.
(7) 3-Phospho-D-glyceroyl phosphate <=> 3-Phospho-D-glycerate. ATP + 3-Phospho-D-glycerate <=> ADP + 3-Phospho-D-glyceroyl phosphate (R01512, EC 2.7.2.3). Catalysed by phosphoglycerate kinase: pgk (UP17_23470).
(8) 3-Phospho-D-glycerate <=> 2-Phospho-D-glycerate. 2-Phospho-D-glycerate <=> 3-Phospho-D-glycerate (R01518, EC 5.4.2.11, 5.4.2.12). Catalysed by 2,3-bisphosphoglycerate-dependent phosphoglycerate mutase: UP17_21190; 2,3-bisphosphoglycerate-independent phosphoglycerate mutase: UP17_23460.
(9) 2-Phospho-D-glycerate <=> Phosphoenolpyruvate. 2-Phospho-D-glycerate <=> Phosphoenolpyruvate + H2O (R00658, EC 4.2.1.11). Catalysed by enolase 1/2/3: eno (UP17_23455).
(10) Phosphoenolpyruvate => Pyruvate. ATP + Pyruvate <=> ADP + Phosphoenolpyruvate (R00200, EC 2.7.1.40). Catalysed by pyruvate kinase: UP17_18190.

## Gluconeogenesis, oxaloacetate => fructose-6P (module M00003, complete in this genome)
(1) Oxaloacetate => Phosphoenolpyruvate. ATP + Oxaloacetate <=> ADP + Phosphoenolpyruvate + CO2 (R00341, EC 4.1.1.49). Catalysed by phosphoenolpyruvate carboxykinase (ATP): UP17_22040.
(2) Phosphoenolpyruvate <=> 2-Phospho-D-glycerate. Reaction R00658 (eno), as in step 9 of module M00001.
(3) 2-Phospho-D-glycerate <=> 3-Phospho-D-glycerate. Reaction R01518 (UP17_21190, UP17_23460), as in step 8 of module M00001.
(4) 3-Phospho-D-glycerate <=> 3-Phospho-D-glyceroyl phosphate. Reaction R01512 (pgk), as in step 7 of module M00001.
(5) 3-Phospho-D-glyceroyl phosphate <=> D-Glyceraldehyde 3-phosphate. Reaction R01061 (UP17_23475, UP17_18105), as in step 6 of module M00001. Alternatively: Reaction R01063 (UP17_18105), as in step 6 of module M00001.
(6) D-Glyceraldehyde 3-phosphate <=> Glycerone phosphate. Reaction R01015 (tpiA), as in step 5 of module M00001.
(7) Glycerone phosphate + D-Glyceraldehyde 3-phosphate <=> D-Fructose 1,6-bisphosphate. Reaction R01068 (UP17_24285), as in step 4 of module M00001.
(8) D-Fructose 1,6-bisphosphate => D-Fructose 6-phosphate. D-Fructose 1,6-bisphosphate + H2O <=> D-Fructose 6-phosphate + Orthophosphate (R00762, EC 3.1.3.11). Catalysed by fructose-1,6-bisphosphatase II: glpX (UP17_24270).

## Pyruvate oxidation, pyruvate => acetyl-CoA (module M00307, complete in this genome)
(1) Pyruvate + Thiamin diphosphate => 2-(alpha-Hydroxyethyl)thiamine diphosphate. Pyruvate + Thiamin diphosphate <=> 2-(alpha-Hydroxyethyl)thiamine diphosphate + CO2 (R00014, EC 1.2.4.1). Catalysed by pyruvate dehydrogenase E1 component subunit alpha: UP17_06955; pyruvate dehydrogenase E1 component subunit beta: UP17_06960.
(2) 2-(alpha-Hydroxyethyl)thiamine diphosphate + Enzyme N6-(lipoyl)lysine <=> [Dihydrolipoyllysine-residue acetyltransferase] S-acetyldihydrolipoyllysine + Thiamin diphosphate (R03270, EC 1.2.4.1). Catalysed by pyruvate dehydrogenase E1 component subunit alpha: UP17_06955; pyruvate dehydrogenase E1 component subunit beta: UP17_06960.
(3) [Dihydrolipoyllysine-residue acetyltransferase] S-acetyldihydrolipoyllysine <=> Acetyl-CoA + Enzyme N6-(dihydrolipoyl)lysine. Acetyl-CoA + Enzyme N6-(dihydrolipoyl)lysine <=> CoA + [Dihydrolipoyllysine-residue acetyltransferase] S-acetyldihydrolipoyllysine (R02569, EC 2.3.1.12). Catalysed by pyruvate dehydrogenase E2 component (dihydrolipoyllysine-residue acetyltransferase): UP17_11935, UP17_06965.
Alternative to steps 1-3: Pyruvate => Acetyl-CoA. Pyruvate + CoA + NAD+ <=> Acetyl-CoA + CO2 + NADH + H+ (R00209, EC 1.2.1.104). Catalysed by pyruvate dehydrogenase E1 component subunit alpha: UP17_06955; pyruvate dehydrogenase E1 component subunit beta: UP17_06960; dihydrolipoyl dehydrogenase: UP17_05225, UP17_10545, UP17_06970, UP17_11900, acoL (UP17_11940), UP17_16010; pyruvate dehydrogenase E2 component (dihydrolipoyllysine-residue acetyltransferase): UP17_11935, UP17_06965. Alternatively: 2 Reduced ferredoxin + Acetyl-CoA + CO2 + 2 H+ <=> 2 Oxidized ferredoxin + Pyruvate + CoA (R01196, EC 1.2.7.11). Catalysed by 2-oxoglutarate/2-oxoacid ferredoxin oxidoreductase subunit alpha: UP17_08195; 2-oxoglutarate/2-oxoacid ferredoxin oxidoreductase subunit beta: UP17_08200.
(4) Enzyme N6-(dihydrolipoyl)lysine <=> Enzyme N6-(lipoyl)lysine. Enzyme N6-(dihydrolipoyl)lysine + NAD+ <=> Enzyme N6-(lipoyl)lysine + NADH + H+ (R07618, EC 1.8.1.4). Catalysed by dihydrolipoyl dehydrogenase: UP17_05225, UP17_10545, UP17_06970, UP17_11900, acoL, UP17_16010.

## Further reactions
alpha-D-Glucose <=> beta-D-Glucose (R01602, EC 5.1.3.3). Catalysed by aldose 1-epimerase: UP17_06380.
beta-D-Glucose => beta-D-Glucose 6-phosphate. ATP + beta-D-Glucose <=> ADP + beta-D-Glucose 6-phosphate (R01600, EC 2.7.1.2). Catalysed by glucokinase: UP17_16455.
alpha-D-Glucose 6-phosphate <=> beta-D-Glucose 6-phosphate (R02739, EC 5.3.1.9). Catalysed by glucose-6-phosphate isomerase: UP17_22775.
alpha-D-Glucose 6-phosphate <=> beta-D-Fructose 6-phosphate (R02740, EC 5.3.1.9). Catalysed by glucose-6-phosphate isomerase: UP17_22775.
Pyruvate <=> Phosphoenolpyruvate. ATP + Pyruvate + Orthophosphate <=> AMP + Phosphoenolpyruvate + Diphosphate (R00206, EC 2.7.9.1). Catalysed by pyruvate, orthophosphate dikinase: UP17_14485.
Acetate => Acetyl-CoA. ATP + Acetate + CoA <=> AMP + Diphosphate + Acetyl-CoA (R00235, EC 6.2.1.1). Catalysed by acetyl-CoA synthetase: UP17_18385, UP17_18440.
Acetaldehyde <=> Acetate. Acetaldehyde + NAD+ + H2O <=> Acetate + NADH + H+ (R00710, EC 1.2.1.3). Catalysed by aldehyde dehydrogenase (NAD+): UP17_13275, UP17_06420, UP17_25100, UP17_04940.
(S)-Lactate <=> Pyruvate. (S)-Lactate + NAD+ <=> Pyruvate + NADH + H+ (R00703, EC 1.1.1.27). Catalysed by L-lactate dehydrogenase: ldh (UP17_18650).
Ethanol <=> Acetaldehyde. Ethanol + NAD+ <=> Acetaldehyde + NADH + H+ (R00754, EC 1.1.1.1). Catalysed by S-(hydroxymethyl)glutathione dehydrogenase / alcohol dehydrogenase: UP17_13880; alcohol dehydrogenase, propanol-preferring: UP17_02210.
D-Glucose 1-phosphate <=> alpha-D-Glucose 6-phosphate (R00959, EC 5.4.2.2). Catalysed by phosphoglucomutase: UP17_12685, UP17_21585, UP17_04680.
D-Glucose => alpha-D-Glucose 6-phosphate. Protein N(pi)-phospho-L-histidine + D-Glucose <=> Protein histidine + alpha-D-Glucose 6-phosphate (R02738, EC 2.7.1.199). Catalysed by sugar PTS system EIIA component: UP17_08535, UP17_20270; maltose/glucose PTS system EIICB component: UP17_20540; glucose PTS system EIICBA or EIICB component: UP17_01885.
Salicin => Salicin 6-phosphate. Protein N(pi)-phospho-L-histidine + Salicin <=> Protein histidine + Salicin 6-phosphate (R04394, EC 2.7.1.-). Catalysed by sugar PTS system EIIA component: UP17_08535, UP17_20270.
Salicin 6-phosphate => beta-D-Glucose 6-phosphate. Salicin 6-phosphate + H2O <=> Salicyl alcohol + beta-D-Glucose 6-phosphate (R05134, EC 3.2.1.86). Catalysed by 6-phospho-beta-glucosidase: UP17_08295; 6-phospho-beta-glucosidase: UP17_06300.
Arbutin => Arbutin 6-phosphate. Protein N(pi)-phospho-L-histidine + Arbutin <=> Protein histidine + Arbutin 6-phosphate (R05132, EC 2.7.1.-). Catalysed by sugar PTS system EIIA component: UP17_08535, UP17_20270.
Arbutin 6-phosphate => beta-D-Glucose 6-phosphate. Arbutin 6-phosphate + H2O <=> Hydroquinone + beta-D-Glucose 6-phosphate (R05133, EC 3.2.1.86). Catalysed by 6-phospho-beta-glucosidase: UP17_08295; 6-phospho-beta-glucosidase: UP17_06300.

## Modules complete in this genome
Glycolysis, core module involving three-carbon compounds (M00002)
Gluconeogenesis, oxaloacetate => fructose-6P (M00003)
Glycolysis (Embden-Meyerhof pathway), glucose => pyruvate (M00001)
Pyruvate oxidation, pyruvate => acetyl-CoA (M00307)
